MapMan bin: Polyamine metabolism > polyamine degradation > copper-containing amine oxidase (CuAO)
Species: Lotus japonicus
Database: MapMan bin assignment (PLAZA 5.0)
Identifier: 8.5.1
Parent bin: Polyamine metabolism > polyamine degradation

Genes assigned to this bin (6):
- Lj2g0015481
- Lj4g0019859
- Lj5g0012698
- Lj5g0017246
- Lj5g0018417
- Lj5g0028221
